# Solute transport > carrier-mediated transport > OPT family > iron chelator transporter (YSL)

Organism: Lolium perenne
Source: MapMan bin assignment (PLAZA 5.0)

Genes assigned to this bin (21):
V3.Lp_chr2_0G18142, V3.Lp_chr6_0G12640, V3.Lp_chr3_0G17094, V3.Lp_chr2_0G18118, V3.Lp_chr1_0G5966, V3.Lp_chr3_0G18104, V3.Lp_chr6_0G2364, V3.Lp_chr3_0G9140, V3.Lp_chr2_0G18122, V3.Lp_chr6_0G12176, V3.Lp_chr2_0G20016, V3.Lp_chr2_0G14542, V3.Lp_chr2_0G14834, V3.Lp_chr2_0G24232, V3.Lp_chr7_0.1G4832, V3.Lp_chr2_0G18612, V3.Lp_chr6_0G2356, V3.Lp_chr2_0G14832, V3.Lp_chr2_0G18610, V3.Lp_chr2_0G18608, V3.Lp_chr1_0G6034

Identifier: 24.2.10.1
Parent bin: Solute transport > carrier-mediated transport > OPT family
